Entner-Doudoroff pathway in Halopseudomonas laoshanensis

Class: Carbohydrate metabolism. Proteins placed by automatic annotation (unreviewed entries).

Member: phosphogluconate dehydratase (EC 4.2.1.12). Genes: edd (DT594_07065, A0A7V7GTN6)
  6-phospho-D-gluconate = 2-dehydro-3-deoxy-6-phospho-D-gluconate + H2O [RHEA:17277]
